AGORA2 Lactobacillus pobuzihii E100301 KCTC 13174: Pentose and glucuronate interconversions
Organism: Lactobacillus pobuzihii E100301 KCTC 13174
6 reactions and 10 genes.
Reactions are grouped by the subsystem they have in other AGORA2 strains.

1. L-arabinitol:NADP oxidoreductase, EC 1.1.1.21
   L-arabinitol + NADP+ <=> L-arabinose + H+ + NADPH  (cytoplasm)
   Genes: LACPOB_RS0103470 or LACPOB_RS0106790 or LACPOB_RS0103160 or LACPOB_RS11570 or LACPOB_RS0105045 or LACPOB_RS0103935

2. L-arabinose isomerase, EC 5.3.1.4
   L-arabinose <=> L-Ribulose  (cytoplasm)
   Genes: LACPOB_RS0104855

3. 2-dehydro-3-deoxygluconokinase, EC 2.7.1.178, 2.7.1.45
   2-Dehydro-3-deoxy-D-gluconate + ATP => 2-Dehydro-3-deoxy-D-gluconate 6-phosphate + ADP + H+  (cytoplasm)
   Genes: LACPOB_RS0106190

4. L-ribulose-phosphate 4-epimerase, EC 5.1.3.4
   L-Ribulose 5-phosphate <=> D-xylulose 5-phosphate(2-)  (cytoplasm)
   Genes: LACPOB_RS0104850

5. Rhamnulokinase, EC 2.7.1.5
   ATP + L-xylulose <=> ADP + H+ + L-Xylulose 1-phosphate  (cytoplasm)
   Genes: LACPOB_RS0101025

6. UDPglucoseNAD+ oxidoreductase, EC 1.1.1.22
   H2O + 2 NAD+ + UDPglucose <=> 3 H+ + 2 NADH + UDP-D-glucuronate  (cytoplasm)

Genes: LACPOB_RS0103470, LACPOB_RS0106790, LACPOB_RS0103160, LACPOB_RS11570, LACPOB_RS0105045, LACPOB_RS0103935, LACPOB_RS0104855, LACPOB_RS0106190, LACPOB_RS0104850, LACPOB_RS0101025